Organism: Marinitoga piezophila KA3, genome GCF_000255135.1 (Thermotogota); 3 of 5 orthologous groups of one pathway present.

- XapA, Purine nucleoside phosphorylase (COG0005; EC 2.4.2.1): MARPI_RS00875 (WP_014295701.1, 270 aa), MARPI_RS05310 (WP_014296565.1, 277 aa)
- Apt, Adenine/guanine phosphoribosyltransferases (COG0503; EC 2.4.2.7): MARPI_RS00295 (WP_014295588.1, 170 aa)
- HptA, Hypoxanthine-guanine phosphoribosyltransferase (COG0634; EC 2.4.2.8): MARPI_RS05305 (WP_014296564.1, 176 aa)
Not found in this genome: DeoD (COG0813), Hpt1 (COG2236)

Pathway or system: Purine salvage.
